Organism: Vitis vinifera
Source: PlantRegMap (part 6 of 7)
Method: promoter scan with the factor's binding motif, no further support

Genes with the motif in their promoter, continued:
GSVIVG01028978001, GSVIVG01028981001, GSVIVG01028983001, GSVIVG01028984001, GSVIVG01028987001, GSVIVG01028992001, GSVIVG01029001001, GSVIVG01029011001, GSVIVG01029014001, GSVIVG01029023001, GSVIVG01029024001, GSVIVG01029025001, GSVIVG01029033001, GSVIVG01029036001, GSVIVG01029038001, GSVIVG01029041001, GSVIVG01029044001, GSVIVG01029050001, GSVIVG01029053001, GSVIVG01029055001, GSVIVG01029057001, GSVIVG01029062001, GSVIVG01029065001, GSVIVG01029073001, GSVIVG01029079001,
GSVIVG01029081001, GSVIVG01029082001, GSVIVG01029087001, GSVIVG01029088001, GSVIVG01029089001, GSVIVG01029097001, GSVIVG01029100001, GSVIVG01029101001, GSVIVG01029104001, GSVIVG01029107001, GSVIVG01029110001, GSVIVG01029113001, GSVIVG01029120001, GSVIVG01029126001, GSVIVG01029131001, GSVIVG01029142001, GSVIVG01029144001, GSVIVG01029145001, GSVIVG01029147001, GSVIVG01029149001, GSVIVG01029150001, GSVIVG01029151001, GSVIVG01029152001, GSVIVG01029154001, GSVIVG01029158001,
GSVIVG01029160001, GSVIVG01029163001, GSVIVG01029167001, GSVIVG01029169001, GSVIVG01029170001, GSVIVG01029172001, GSVIVG01029174001, GSVIVG01029177001, GSVIVG01029178001, GSVIVG01029179001, GSVIVG01029180001, GSVIVG01029182001, GSVIVG01029183001, GSVIVG01029186001, GSVIVG01029188001, GSVIVG01029189001, GSVIVG01029194001, GSVIVG01029199001, GSVIVG01029202001, GSVIVG01029211001, GSVIVG01029217001, GSVIVG01029219001, GSVIVG01029226001, GSVIVG01029227001, GSVIVG01029228001,
GSVIVG01029230001, GSVIVG01029237001, GSVIVG01029239001, GSVIVG01029241001, GSVIVG01029243001, GSVIVG01029244001, GSVIVG01029250001, GSVIVG01029251001, GSVIVG01029252001, GSVIVG01029254001, GSVIVG01029255001, GSVIVG01029257001, GSVIVG01029262001, GSVIVG01029263001, GSVIVG01029265001, GSVIVG01029266001, GSVIVG01029271001, GSVIVG01029274001, GSVIVG01029276001, GSVIVG01029282001, GSVIVG01029283001, GSVIVG01029286001, GSVIVG01029288001, GSVIVG01029293001, GSVIVG01029294001,
GSVIVG01029296001, GSVIVG01029300001, GSVIVG01029301001, GSVIVG01029304001, GSVIVG01029306001, GSVIVG01029307001, GSVIVG01029313001, GSVIVG01029316001, GSVIVG01029317001, GSVIVG01029318001, GSVIVG01029332001, GSVIVG01029333001, GSVIVG01029341001, GSVIVG01029347001, GSVIVG01029355001, GSVIVG01029365001, GSVIVG01029368001, GSVIVG01029372001, GSVIVG01029374001, GSVIVG01029380001, GSVIVG01029382001, GSVIVG01029383001, GSVIVG01029388001, GSVIVG01029389001, GSVIVG01029392001,
GSVIVG01029394001, GSVIVG01029396001, GSVIVG01029397001, GSVIVG01029404001, GSVIVG01029421001, GSVIVG01029422001, GSVIVG01029439001, GSVIVG01029440001, GSVIVG01029441001, GSVIVG01029444001, GSVIVG01029445001, GSVIVG01029452001, GSVIVG01029455001, GSVIVG01029456001, GSVIVG01029460001, GSVIVG01029462001, GSVIVG01029467001, GSVIVG01029475001, GSVIVG01029476001, GSVIVG01029483001, GSVIVG01029484001, GSVIVG01029485001, GSVIVG01029488001, GSVIVG01029502001, GSVIVG01029503001,
GSVIVG01029508001, GSVIVG01029512001, GSVIVG01029518001, GSVIVG01029519001, GSVIVG01029526001, GSVIVG01029527001, GSVIVG01029528001, GSVIVG01029529001, GSVIVG01029530001, GSVIVG01029533001, GSVIVG01029534001, GSVIVG01029541001, GSVIVG01029547001, GSVIVG01029548001, GSVIVG01029549001, GSVIVG01029554001, GSVIVG01029556001, GSVIVG01029559001, GSVIVG01029563001, GSVIVG01029564001, GSVIVG01029570001, GSVIVG01029571001, GSVIVG01029582001, GSVIVG01029593001, GSVIVG01029594001,
GSVIVG01029597001, GSVIVG01029601001, GSVIVG01029603001, GSVIVG01029609001, GSVIVG01029622001, GSVIVG01029626001, GSVIVG01029631001, GSVIVG01029639001, GSVIVG01029640001, GSVIVG01029642001, GSVIVG01029653001, GSVIVG01029671001, GSVIVG01029688001, GSVIVG01029690001, GSVIVG01029691001, GSVIVG01029694001, GSVIVG01029697001, GSVIVG01029699001, GSVIVG01029701001, GSVIVG01029706001, GSVIVG01029707001, GSVIVG01029708001, GSVIVG01029709001, GSVIVG01029716001, GSVIVG01029721001,
GSVIVG01029725001, GSVIVG01029726001, GSVIVG01029731001, GSVIVG01029732001, GSVIVG01029733001, GSVIVG01029735001, GSVIVG01029736001, GSVIVG01029743001, GSVIVG01029745001, GSVIVG01029746001, GSVIVG01029767001, GSVIVG01029769001, GSVIVG01029786001, GSVIVG01029788001, GSVIVG01029798001, GSVIVG01029802001, GSVIVG01029813001, GSVIVG01029816001, GSVIVG01029826001, GSVIVG01029827001, GSVIVG01029832001, GSVIVG01029835001, GSVIVG01029838001, GSVIVG01029840001, GSVIVG01029844001,
GSVIVG01029846001, GSVIVG01029848001, GSVIVG01029849001, GSVIVG01029853001, GSVIVG01029854001, GSVIVG01029859001, GSVIVG01029860001, GSVIVG01029861001, GSVIVG01029862001, GSVIVG01029866001, GSVIVG01029873001, GSVIVG01029874001, GSVIVG01029875001, GSVIVG01029878001, GSVIVG01029879001, GSVIVG01029882001, GSVIVG01029888001, GSVIVG01029893001, GSVIVG01029894001, GSVIVG01029896001, GSVIVG01029902001, GSVIVG01029904001, GSVIVG01029905001, GSVIVG01029909001, GSVIVG01029913001,
GSVIVG01029918001, GSVIVG01029920001, GSVIVG01029925001, GSVIVG01029926001, GSVIVG01029927001, GSVIVG01029936001, GSVIVG01029941001, GSVIVG01029942001, GSVIVG01029943001, GSVIVG01029946001, GSVIVG01029949001, GSVIVG01029950001, GSVIVG01029957001, GSVIVG01029963001, GSVIVG01029965001, GSVIVG01029967001, GSVIVG01029973001, GSVIVG01029974001, GSVIVG01029979001, GSVIVG01029981001, GSVIVG01029984001, GSVIVG01029985001, GSVIVG01029989001, GSVIVG01029990001, GSVIVG01029992001,
GSVIVG01029995001, GSVIVG01030002001, GSVIVG01030007001, GSVIVG01030009001, GSVIVG01030018001, GSVIVG01030019001, GSVIVG01030021001, GSVIVG01030023001, GSVIVG01030028001, GSVIVG01030030001, GSVIVG01030033001, GSVIVG01030034001, GSVIVG01030040001, GSVIVG01030041001, GSVIVG01030047001, GSVIVG01030048001, GSVIVG01030050001, GSVIVG01030051001, GSVIVG01030052001, GSVIVG01030055001, GSVIVG01030056001, GSVIVG01030057001, GSVIVG01030058001, GSVIVG01030060001, GSVIVG01030061001,
GSVIVG01030063001, GSVIVG01030065001, GSVIVG01030075001, GSVIVG01030076001, GSVIVG01030078001, GSVIVG01030080001, GSVIVG01030081001, GSVIVG01030083001, GSVIVG01030089001, GSVIVG01030091001, GSVIVG01030092001, GSVIVG01030094001, GSVIVG01030095001, GSVIVG01030098001, GSVIVG01030099001, GSVIVG01030104001, GSVIVG01030106001, GSVIVG01030107001, GSVIVG01030112001, GSVIVG01030113001, GSVIVG01030120001, GSVIVG01030121001, GSVIVG01030124001, GSVIVG01030125001, GSVIVG01030126001,
GSVIVG01030127001, GSVIVG01030129001, GSVIVG01030130001, GSVIVG01030132001, GSVIVG01030133001, GSVIVG01030139001, GSVIVG01030141001, GSVIVG01030143001, GSVIVG01030144001, GSVIVG01030147001, GSVIVG01030149001, GSVIVG01030151001, GSVIVG01030154001, GSVIVG01030156001, GSVIVG01030161001, GSVIVG01030164001, GSVIVG01030183001, GSVIVG01030185001, GSVIVG01030191001, GSVIVG01030194001, GSVIVG01030196001, GSVIVG01030201001, GSVIVG01030202001, GSVIVG01030204001, GSVIVG01030208001,
GSVIVG01030218001, GSVIVG01030221001, GSVIVG01030222001, GSVIVG01030223001, GSVIVG01030227001, GSVIVG01030230001, GSVIVG01030233001, GSVIVG01030243001, GSVIVG01030245001, GSVIVG01030248001, GSVIVG01030250001, GSVIVG01030251001, GSVIVG01030252001, GSVIVG01030257001, GSVIVG01030264001, GSVIVG01030265001, GSVIVG01030268001, GSVIVG01030269001, GSVIVG01030278001, GSVIVG01030282001, GSVIVG01030286001, GSVIVG01030288001, GSVIVG01030294001, GSVIVG01030298001, GSVIVG01030300001,
GSVIVG01030308001, GSVIVG01030309001, GSVIVG01030311001, GSVIVG01030314001, GSVIVG01030317001, GSVIVG01030320001, GSVIVG01030322001, GSVIVG01030325001, GSVIVG01030327001, GSVIVG01030328001, GSVIVG01030333001, GSVIVG01030335001, GSVIVG01030338001, GSVIVG01030345001, GSVIVG01030358001, GSVIVG01030365001, GSVIVG01030366001, GSVIVG01030370001, GSVIVG01030371001, GSVIVG01030373001, GSVIVG01030374001, GSVIVG01030378001, GSVIVG01030383001, GSVIVG01030390001, GSVIVG01030398001,
GSVIVG01030413001, GSVIVG01030414001, GSVIVG01030419001, GSVIVG01030420001, GSVIVG01030428001, GSVIVG01030430001, GSVIVG01030433001, GSVIVG01030434001, GSVIVG01030440001, GSVIVG01030441001, GSVIVG01030446001, GSVIVG01030453001, GSVIVG01030459001, GSVIVG01030461001, GSVIVG01030473001, GSVIVG01030479001, GSVIVG01030482001, GSVIVG01030486001, GSVIVG01030487001, GSVIVG01030488001, GSVIVG01030490001, GSVIVG01030494001, GSVIVG01030501001, GSVIVG01030503001, GSVIVG01030506001,
GSVIVG01030507001, GSVIVG01030508001, GSVIVG01030514001, GSVIVG01030515001, GSVIVG01030516001, GSVIVG01030518001, GSVIVG01030523001, GSVIVG01030525001, GSVIVG01030530001, GSVIVG01030532001, GSVIVG01030533001, GSVIVG01030535001, GSVIVG01030537001, GSVIVG01030538001, GSVIVG01030539001, GSVIVG01030540001, GSVIVG01030543001, GSVIVG01030549001, GSVIVG01030550001, GSVIVG01030553001, GSVIVG01030562001, GSVIVG01030565001, GSVIVG01030568001, GSVIVG01030570001, GSVIVG01030571001,
GSVIVG01030572001, GSVIVG01030573001, GSVIVG01030578001, GSVIVG01030579001, GSVIVG01030580001, GSVIVG01030585001, GSVIVG01030586001, GSVIVG01030588001, GSVIVG01030595001, GSVIVG01030603001, GSVIVG01030605001, GSVIVG01030608001, GSVIVG01030611001, GSVIVG01030613001, GSVIVG01030620001, GSVIVG01030622001, GSVIVG01030624001, GSVIVG01030625001, GSVIVG01030628001, GSVIVG01030630001, GSVIVG01030638001, GSVIVG01030640001, GSVIVG01030648001, GSVIVG01030649001, GSVIVG01030651001,
GSVIVG01030655001, GSVIVG01030661001, GSVIVG01030662001, GSVIVG01030666001, GSVIVG01030667001, GSVIVG01030674001, GSVIVG01030680001, GSVIVG01030681001, GSVIVG01030687001, GSVIVG01030692001, GSVIVG01030694001, GSVIVG01030697001, GSVIVG01030701001, GSVIVG01030703001, GSVIVG01030708001, GSVIVG01030715001, GSVIVG01030716001, GSVIVG01030736001, GSVIVG01030737001, GSVIVG01030755001, GSVIVG01030760001, GSVIVG01030762001, GSVIVG01030770001, GSVIVG01030771001, GSVIVG01030775001,
GSVIVG01030780001, GSVIVG01030782001, GSVIVG01030786001, GSVIVG01030793001, GSVIVG01030794001, GSVIVG01030805001, GSVIVG01030810001, GSVIVG01030813001, GSVIVG01030822001, GSVIVG01030830001, GSVIVG01030833001, GSVIVG01030838001, GSVIVG01030840001, GSVIVG01030843001, GSVIVG01030844001, GSVIVG01030855001, GSVIVG01030857001, GSVIVG01030864001, GSVIVG01030865001, GSVIVG01030866001, GSVIVG01030871001, GSVIVG01030876001, GSVIVG01030877001, GSVIVG01030880001, GSVIVG01030883001,
GSVIVG01030884001, GSVIVG01030885001, GSVIVG01030894001, GSVIVG01030896001, GSVIVG01030898001, GSVIVG01030902001, GSVIVG01030903001, GSVIVG01030910001, GSVIVG01030914001, GSVIVG01030916001, GSVIVG01030920001, GSVIVG01030921001, GSVIVG01030931001, GSVIVG01030936001, GSVIVG01030941001, GSVIVG01030942001, GSVIVG01030943001, GSVIVG01030945001, GSVIVG01030950001, GSVIVG01030951001, GSVIVG01030964001, GSVIVG01030967001, GSVIVG01030969001, GSVIVG01030973001, GSVIVG01030974001,
GSVIVG01030976001, GSVIVG01030979001, GSVIVG01030985001, GSVIVG01031001001, GSVIVG01031005001, GSVIVG01031007001, GSVIVG01031009001, GSVIVG01031010001, GSVIVG01031020001, GSVIVG01031023001, GSVIVG01031028001, GSVIVG01031031001, GSVIVG01031035001, GSVIVG01031037001, GSVIVG01031038001, GSVIVG01031042001, GSVIVG01031043001, GSVIVG01031054001, GSVIVG01031056001, GSVIVG01031063001, GSVIVG01031074001, GSVIVG01031076001, GSVIVG01031077001, GSVIVG01031080001, GSVIVG01031081001,
GSVIVG01031086001, GSVIVG01031090001, GSVIVG01031092001, GSVIVG01031096001, GSVIVG01031104001, GSVIVG01031108001, GSVIVG01031111001, GSVIVG01031112001, GSVIVG01031114001, GSVIVG01031115001, GSVIVG01031116001, GSVIVG01031118001, GSVIVG01031119001, GSVIVG01031120001, GSVIVG01031134001, GSVIVG01031135001, GSVIVG01031137001, GSVIVG01031139001, GSVIVG01031142001, GSVIVG01031143001, GSVIVG01031144001, GSVIVG01031145001, GSVIVG01031146001, GSVIVG01031147001, GSVIVG01031151001,
GSVIVG01031154001, GSVIVG01031155001, GSVIVG01031159001, GSVIVG01031160001, GSVIVG01031161001, GSVIVG01031163001, GSVIVG01031167001, GSVIVG01031169001, GSVIVG01031179001, GSVIVG01031180001, GSVIVG01031181001, GSVIVG01031184001, GSVIVG01031185001, GSVIVG01031187001, GSVIVG01031188001, GSVIVG01031197001, GSVIVG01031198001, GSVIVG01031200001, GSVIVG01031201001, GSVIVG01031202001, GSVIVG01031203001, GSVIVG01031205001, GSVIVG01031207001, GSVIVG01031210001, GSVIVG01031214001,
GSVIVG01031216001, GSVIVG01031218001, GSVIVG01031219001, GSVIVG01031222001, GSVIVG01031229001, GSVIVG01031234001, GSVIVG01031236001, GSVIVG01031240001, GSVIVG01031244001, GSVIVG01031245001, GSVIVG01031246001, GSVIVG01031248001, GSVIVG01031249001, GSVIVG01031252001, GSVIVG01031256001, GSVIVG01031258001, GSVIVG01031260001, GSVIVG01031265001, GSVIVG01031268001, GSVIVG01031272001, GSVIVG01031279001, GSVIVG01031280001, GSVIVG01031285001, GSVIVG01031289001, GSVIVG01031290001,
GSVIVG01031291001, GSVIVG01031297001, GSVIVG01031298001, GSVIVG01031300001, GSVIVG01031308001, GSVIVG01031309001, GSVIVG01031313001, GSVIVG01031317001, GSVIVG01031318001, GSVIVG01031319001, GSVIVG01031320001, GSVIVG01031321001, GSVIVG01031322001, GSVIVG01031327001, GSVIVG01031333001, GSVIVG01031340001, GSVIVG01031341001, GSVIVG01031344001, GSVIVG01031351001, GSVIVG01031353001, GSVIVG01031354001, GSVIVG01031356001, GSVIVG01031358001, GSVIVG01031362001, GSVIVG01031365001,
GSVIVG01031368001, GSVIVG01031371001, GSVIVG01031372001, GSVIVG01031373001, GSVIVG01031377001, GSVIVG01031382001, GSVIVG01031386001, GSVIVG01031390001, GSVIVG01031392001, GSVIVG01031399001, GSVIVG01031400001, GSVIVG01031401001, GSVIVG01031402001, GSVIVG01031405001, GSVIVG01031411001, GSVIVG01031413001, GSVIVG01031416001, GSVIVG01031422001, GSVIVG01031423001, GSVIVG01031432001, GSVIVG01031436001, GSVIVG01031443001, GSVIVG01031445001, GSVIVG01031446001, GSVIVG01031447001,
GSVIVG01031449001, GSVIVG01031451001, GSVIVG01031452001, GSVIVG01031454001, GSVIVG01031459001, GSVIVG01031461001, GSVIVG01031462001, GSVIVG01031469001, GSVIVG01031470001, GSVIVG01031472001, GSVIVG01031484001, GSVIVG01031488001, GSVIVG01031490001, GSVIVG01031492001, GSVIVG01031496001, GSVIVG01031499001, GSVIVG01031505001, GSVIVG01031509001, GSVIVG01031515001, GSVIVG01031516001, GSVIVG01031517001, GSVIVG01031523001, GSVIVG01031524001, GSVIVG01031525001, GSVIVG01031529001,
GSVIVG01031532001, GSVIVG01031536001, GSVIVG01031544001, GSVIVG01031546001, GSVIVG01031547001, GSVIVG01031548001, GSVIVG01031549001, GSVIVG01031551001, GSVIVG01031554001, GSVIVG01031557001, GSVIVG01031567001, GSVIVG01031568001, GSVIVG01031569001, GSVIVG01031570001, GSVIVG01031576001, GSVIVG01031579001, GSVIVG01031580001, GSVIVG01031582001, GSVIVG01031583001, GSVIVG01031593001, GSVIVG01031600001, GSVIVG01031601001, GSVIVG01031602001, GSVIVG01031611001, GSVIVG01031612001,
GSVIVG01031613001, GSVIVG01031619001, GSVIVG01031620001, GSVIVG01031626001, GSVIVG01031627001, GSVIVG01031629001, GSVIVG01031635001, GSVIVG01031640001, GSVIVG01031642001, GSVIVG01031653001, GSVIVG01031657001, GSVIVG01031658001, GSVIVG01031660001, GSVIVG01031664001, GSVIVG01031667001, GSVIVG01031671001, GSVIVG01031674001, GSVIVG01031676001, GSVIVG01031686001, GSVIVG01031688001, GSVIVG01031689001, GSVIVG01031690001, GSVIVG01031691001, GSVIVG01031692001, GSVIVG01031694001,
GSVIVG01031698001, GSVIVG01031699001, GSVIVG01031704001, GSVIVG01031707001, GSVIVG01031711001, GSVIVG01031718001, GSVIVG01031721001, GSVIVG01031725001, GSVIVG01031728001, GSVIVG01031732001, GSVIVG01031733001, GSVIVG01031736001, GSVIVG01031737001, GSVIVG01031738001, GSVIVG01031743001, GSVIVG01031744001, GSVIVG01031746001, GSVIVG01031747001, GSVIVG01031749001, GSVIVG01031750001, GSVIVG01031758001, GSVIVG01031759001, GSVIVG01031762001, GSVIVG01031766001, GSVIVG01031767001,
GSVIVG01031772001, GSVIVG01031774001, GSVIVG01031775001, GSVIVG01031780001, GSVIVG01031781001, GSVIVG01031783001, GSVIVG01031785001, GSVIVG01031788001, GSVIVG01031789001, GSVIVG01031796001, GSVIVG01031799001, GSVIVG01031802001, GSVIVG01031804001, GSVIVG01031805001, GSVIVG01031806001, GSVIVG01031808001, GSVIVG01031809001, GSVIVG01031810001, GSVIVG01031822001, GSVIVG01031823001, GSVIVG01031832001, GSVIVG01031834001, GSVIVG01031836001, GSVIVG01031843001, GSVIVG01031844001,
GSVIVG01031846001, GSVIVG01031847001, GSVIVG01031853001, GSVIVG01031854001, GSVIVG01031860001, GSVIVG01031862001, GSVIVG01031868001, GSVIVG01031869001, GSVIVG01031872001, GSVIVG01031879001, GSVIVG01031884001, GSVIVG01031885001, GSVIVG01031888001, GSVIVG01031890001, GSVIVG01031895001, GSVIVG01031896001, GSVIVG01031897001, GSVIVG01031901001, GSVIVG01031902001, GSVIVG01031904001, GSVIVG01031906001, GSVIVG01031907001, GSVIVG01031908001, GSVIVG01031912001, GSVIVG01031916001,
GSVIVG01031928001, GSVIVG01031930001, GSVIVG01031931001, GSVIVG01031935001, GSVIVG01031936001, GSVIVG01031937001, GSVIVG01031940001, GSVIVG01031949001, GSVIVG01031956001, GSVIVG01031958001, GSVIVG01031961001, GSVIVG01031962001, GSVIVG01031963001, GSVIVG01031964001, GSVIVG01031968001, GSVIVG01031970001, GSVIVG01031972001, GSVIVG01031976001, GSVIVG01031978001, GSVIVG01031980001, GSVIVG01031982001, GSVIVG01031990001, GSVIVG01031991001, GSVIVG01032000001, GSVIVG01032006001,
GSVIVG01032007001, GSVIVG01032016001, GSVIVG01032018001, GSVIVG01032024001, GSVIVG01032025001, GSVIVG01032027001, GSVIVG01032030001, GSVIVG01032038001, GSVIVG01032041001, GSVIVG01032044001, GSVIVG01032046001, GSVIVG01032050001, GSVIVG01032057001, GSVIVG01032061001, GSVIVG01032063001, GSVIVG01032065001, GSVIVG01032066001, GSVIVG01032069001, GSVIVG01032076001, GSVIVG01032078001, GSVIVG01032081001, GSVIVG01032082001, GSVIVG01032083001, GSVIVG01032085001, GSVIVG01032088001,
GSVIVG01032092001, GSVIVG01032093001, GSVIVG01032096001, GSVIVG01032097001, GSVIVG01032100001, GSVIVG01032101001, GSVIVG01032102001, GSVIVG01032114001, GSVIVG01032119001, GSVIVG01032120001, GSVIVG01032127001, GSVIVG01032128001, GSVIVG01032129001, GSVIVG01032131001, GSVIVG01032132001, GSVIVG01032134001, GSVIVG01032163001, GSVIVG01032164001, GSVIVG01032165001, GSVIVG01032171001, GSVIVG01032178001, GSVIVG01032184001, GSVIVG01032189001, GSVIVG01032193001, GSVIVG01032197001,
GSVIVG01032198001, GSVIVG01032201001, GSVIVG01032204001, GSVIVG01032216001, GSVIVG01032218001, GSVIVG01032222001, GSVIVG01032233001, GSVIVG01032236001, GSVIVG01032243001, GSVIVG01032247001, GSVIVG01032251001, GSVIVG01032256001, GSVIVG01032258001, GSVIVG01032261001, GSVIVG01032263001, GSVIVG01032264001, GSVIVG01032269001, GSVIVG01032270001, GSVIVG01032274001, GSVIVG01032275001, GSVIVG01032276001, GSVIVG01032282001, GSVIVG01032285001, GSVIVG01032299001, GSVIVG01032300001,
GSVIVG01032312001, GSVIVG01032322001, GSVIVG01032336001, GSVIVG01032341001, GSVIVG01032342001, GSVIVG01032343001, GSVIVG01032353001, GSVIVG01032360001, GSVIVG01032361001, GSVIVG01032367001, GSVIVG01032375001, GSVIVG01032376001, GSVIVG01032383001, GSVIVG01032384001, GSVIVG01032386001, GSVIVG01032390001, GSVIVG01032391001, GSVIVG01032396001, GSVIVG01032397001, GSVIVG01032399001, GSVIVG01032401001, GSVIVG01032405001, GSVIVG01032415001, GSVIVG01032422001, GSVIVG01032427001,
GSVIVG01032428001, GSVIVG01032431001, GSVIVG01032435001, GSVIVG01032436001, GSVIVG01032438001, GSVIVG01032439001, GSVIVG01032442001, GSVIVG01032445001, GSVIVG01032451001, GSVIVG01032452001, GSVIVG01032453001, GSVIVG01032454001, GSVIVG01032455001, GSVIVG01032456001, GSVIVG01032459001, GSVIVG01032461001, GSVIVG01032473001, GSVIVG01032479001, GSVIVG01032480001, GSVIVG01032482001, GSVIVG01032483001, GSVIVG01032486001, GSVIVG01032487001, GSVIVG01032488001, GSVIVG01032492001,
GSVIVG01032493001, GSVIVG01032502001, GSVIVG01032503001, GSVIVG01032504001, GSVIVG01032509001, GSVIVG01032511001, GSVIVG01032513001, GSVIVG01032519001, GSVIVG01032521001, GSVIVG01032526001, GSVIVG01032527001, GSVIVG01032530001, GSVIVG01032531001, GSVIVG01032533001, GSVIVG01032534001, GSVIVG01032536001, GSVIVG01032538001, GSVIVG01032539001, GSVIVG01032542001, GSVIVG01032543001, GSVIVG01032546001, GSVIVG01032548001, GSVIVG01032549001, GSVIVG01032551001, GSVIVG01032552001,
GSVIVG01032553001, GSVIVG01032554001, GSVIVG01032557001, GSVIVG01032559001, GSVIVG01032561001, GSVIVG01032564001, GSVIVG01032569001, GSVIVG01032570001, GSVIVG01032571001, GSVIVG01032574001, GSVIVG01032576001, GSVIVG01032577001, GSVIVG01032578001, GSVIVG01032580001, GSVIVG01032581001, GSVIVG01032582001, GSVIVG01032583001, GSVIVG01032585001, GSVIVG01032586001, GSVIVG01032588001, GSVIVG01032589001, GSVIVG01032590001, GSVIVG01032591001, GSVIVG01032592001, GSVIVG01032597001,
GSVIVG01032598001, GSVIVG01032600001, GSVIVG01032602001, GSVIVG01032606001, GSVIVG01032607001, GSVIVG01032608001, GSVIVG01032611001, GSVIVG01032614001, GSVIVG01032616001, GSVIVG01032620001, GSVIVG01032622001, GSVIVG01032624001, GSVIVG01032626001, GSVIVG01032628001, GSVIVG01032633001, GSVIVG01032639001, GSVIVG01032641001, GSVIVG01032642001, GSVIVG01032647001, GSVIVG01032649001, GSVIVG01032661001, GSVIVG01032663001, GSVIVG01032664001, GSVIVG01032667001, GSVIVG01032678001,
GSVIVG01032681001, GSVIVG01032684001, GSVIVG01032688001, GSVIVG01032689001, GSVIVG01032694001, GSVIVG01032696001, GSVIVG01032699001, GSVIVG01032701001, GSVIVG01032703001, GSVIVG01032704001, GSVIVG01032705001, GSVIVG01032706001, GSVIVG01032709001, GSVIVG01032711001, GSVIVG01032712001, GSVIVG01032714001, GSVIVG01032715001, GSVIVG01032716001, GSVIVG01032719001, GSVIVG01032720001, GSVIVG01032725001, GSVIVG01032727001, GSVIVG01032729001, GSVIVG01032732001, GSVIVG01032734001,
GSVIVG01032735001, GSVIVG01032740001, GSVIVG01032741001, GSVIVG01032743001, GSVIVG01032748001, GSVIVG01032752001, GSVIVG01032753001, GSVIVG01032756001, GSVIVG01032757001, GSVIVG01032762001, GSVIVG01032763001, GSVIVG01032765001, GSVIVG01032766001, GSVIVG01032768001, GSVIVG01032771001, GSVIVG01032773001, GSVIVG01032777001, GSVIVG01032781001, GSVIVG01032782001, GSVIVG01032785001, GSVIVG01032789001, GSVIVG01032790001, GSVIVG01032791001, GSVIVG01032792001, GSVIVG01032793001,
GSVIVG01032798001, GSVIVG01032799001, GSVIVG01032800001, GSVIVG01032801001, GSVIVG01032803001, GSVIVG01032805001, GSVIVG01032809001, GSVIVG01032811001, GSVIVG01032812001, GSVIVG01032814001, GSVIVG01032816001, GSVIVG01032817001, GSVIVG01032820001, GSVIVG01032821001, GSVIVG01032822001, GSVIVG01032825001, GSVIVG01032827001, GSVIVG01032828001, GSVIVG01032837001, GSVIVG01032842001, GSVIVG01032843001, GSVIVG01032844001, GSVIVG01032845001, GSVIVG01032850001, GSVIVG01032853001,
GSVIVG01032859001, GSVIVG01032860001, GSVIVG01032861001, GSVIVG01032862001, GSVIVG01032872001, GSVIVG01032875001, GSVIVG01032879001, GSVIVG01032885001, GSVIVG01032888001, GSVIVG01032900001, GSVIVG01032905001, GSVIVG01032907001, GSVIVG01032908001, GSVIVG01032909001, GSVIVG01032913001, GSVIVG01032915001, GSVIVG01032917001, GSVIVG01032922001, GSVIVG01032923001, GSVIVG01032925001, GSVIVG01032930001, GSVIVG01032933001, GSVIVG01032934001, GSVIVG01032936001, GSVIVG01032937001,
GSVIVG01032941001, GSVIVG01032942001, GSVIVG01032943001, GSVIVG01032947001, GSVIVG01032948001, GSVIVG01032951001, GSVIVG01032954001, GSVIVG01032956001, GSVIVG01032957001, GSVIVG01032959001, GSVIVG01032961001, GSVIVG01032962001, GSVIVG01032964001, GSVIVG01032965001, GSVIVG01032970001, GSVIVG01032973001, GSVIVG01032980001, GSVIVG01032981001, GSVIVG01032983001, GSVIVG01032985001, GSVIVG01032986001, GSVIVG01032988001, GSVIVG01032989001, GSVIVG01032993001, GSVIVG01032996001,
GSVIVG01032998001, GSVIVG01032999001, GSVIVG01033007001, GSVIVG01033008001, GSVIVG01033011001, GSVIVG01033016001, GSVIVG01033018001, GSVIVG01033020001, GSVIVG01033027001, GSVIVG01033030001, GSVIVG01033034001, GSVIVG01033035001, GSVIVG01033047001, GSVIVG01033049001, GSVIVG01033053001, GSVIVG01033059001, GSVIVG01033060001, GSVIVG01033064001, GSVIVG01033068001, GSVIVG01033069001, GSVIVG01033073001, GSVIVG01033080001, GSVIVG01033088001, GSVIVG01033089001, GSVIVG01033092001,
GSVIVG01033097001, GSVIVG01033099001, GSVIVG01033101001, GSVIVG01033102001, GSVIVG01033108001, GSVIVG01033112001, GSVIVG01033123001, GSVIVG01033127001, GSVIVG01033133001, GSVIVG01033136001, GSVIVG01033151001, GSVIVG01033156001, GSVIVG01033158001, GSVIVG01033162001, GSVIVG01033163001, GSVIVG01033164001, GSVIVG01033166001, GSVIVG01033170001, GSVIVG01033174001, GSVIVG01033180001, GSVIVG01033181001, GSVIVG01033193001, GSVIVG01033194001, GSVIVG01033195001, GSVIVG01033197001,
GSVIVG01033204001, GSVIVG01033207001, GSVIVG01033228001, GSVIVG01033233001, GSVIVG01033242001, GSVIVG01033245001, GSVIVG01033246001, GSVIVG01033253001, GSVIVG01033255001, GSVIVG01033260001, GSVIVG01033263001, GSVIVG01033269001, GSVIVG01033273001, GSVIVG01033274001, GSVIVG01033277001, GSVIVG01033292001, GSVIVG01033297001, GSVIVG01033300001, GSVIVG01033302001, GSVIVG01033304001, GSVIVG01033306001, GSVIVG01033315001, GSVIVG01033316001, GSVIVG01033317001, GSVIVG01033324001,
GSVIVG01033325001, GSVIVG01033327001, GSVIVG01033329001, GSVIVG01033331001, GSVIVG01033332001, GSVIVG01033338001, GSVIVG01033339001, GSVIVG01033343001, GSVIVG01033349001, GSVIVG01033350001, GSVIVG01033352001, GSVIVG01033355001, GSVIVG01033357001, GSVIVG01033367001, GSVIVG01033370001, GSVIVG01033373001, GSVIVG01033374001, GSVIVG01033375001, GSVIVG01033380001, GSVIVG01033384001, GSVIVG01033386001, GSVIVG01033389001, GSVIVG01033392001, GSVIVG01033393001, GSVIVG01033395001,
GSVIVG01033396001, GSVIVG01033400001, GSVIVG01033402001, GSVIVG01033405001, GSVIVG01033406001, GSVIVG01033411001, GSVIVG01033412001, GSVIVG01033413001, GSVIVG01033415001, GSVIVG01033416001, GSVIVG01033418001, GSVIVG01033419001, GSVIVG01033425001, GSVIVG01033427001, GSVIVG01033434001, GSVIVG01033437001, GSVIVG01033438001, GSVIVG01033439001, GSVIVG01033442001, GSVIVG01033445001, GSVIVG01033451001, GSVIVG01033452001, GSVIVG01033458001, GSVIVG01033462001, GSVIVG01033464001,
GSVIVG01033472001, GSVIVG01033474001, GSVIVG01033475001, GSVIVG01033476001, GSVIVG01033481001, GSVIVG01033486001, GSVIVG01033492001, GSVIVG01033494001, GSVIVG01033497001, GSVIVG01033500001, GSVIVG01033502001, GSVIVG01033503001, GSVIVG01033504001, GSVIVG01033505001, GSVIVG01033508001, GSVIVG01033511001, GSVIVG01033513001, GSVIVG01033516001, GSVIVG01033519001, GSVIVG01033521001, GSVIVG01033522001, GSVIVG01033524001, GSVIVG01033527001, GSVIVG01033529001, GSVIVG01033531001,
GSVIVG01033538001, GSVIVG01033539001, GSVIVG01033540001, GSVIVG01033542001, GSVIVG01033543001, GSVIVG01033545001, GSVIVG01033546001, GSVIVG01033548001, GSVIVG01033550001, GSVIVG01033562001, GSVIVG01033565001, GSVIVG01033567001, GSVIVG01033568001, GSVIVG01033571001, GSVIVG01033574001, GSVIVG01033575001, GSVIVG01033577001, GSVIVG01033584001, GSVIVG01033590001, GSVIVG01033597001, GSVIVG01033598001, GSVIVG01033599001, GSVIVG01033602001, GSVIVG01033604001, GSVIVG01033605001,
GSVIVG01033610001, GSVIVG01033613001, GSVIVG01033616001, GSVIVG01033620001, GSVIVG01033622001, GSVIVG01033625001, GSVIVG01033626001, GSVIVG01033627001, GSVIVG01033629001, GSVIVG01033630001, GSVIVG01033637001, GSVIVG01033639001, GSVIVG01033640001, GSVIVG01033644001, GSVIVG01033647001, GSVIVG01033648001, GSVIVG01033650001, GSVIVG01033651001, GSVIVG01033658001, GSVIVG01033660001, GSVIVG01033662001, GSVIVG01033664001, GSVIVG01033665001, GSVIVG01033671001, GSVIVG01033674001,
GSVIVG01033678001, GSVIVG01033679001, GSVIVG01033681001, GSVIVG01033687001, GSVIVG01033689001, GSVIVG01033697001, GSVIVG01033701001, GSVIVG01033706001, GSVIVG01033707001, GSVIVG01033708001, GSVIVG01033709001, GSVIVG01033710001, GSVIVG01033711001, GSVIVG01033712001, GSVIVG01033723001, GSVIVG01033726001, GSVIVG01033727001, GSVIVG01033728001, GSVIVG01033733001, GSVIVG01033735001, GSVIVG01033737001, GSVIVG01033739001, GSVIVG01033741001, GSVIVG01033744001, GSVIVG01033745001,
GSVIVG01033749001, GSVIVG01033752001, GSVIVG01033765001, GSVIVG01033767001, GSVIVG01033769001, GSVIVG01033770001, GSVIVG01033774001, GSVIVG01033779001, GSVIVG01033783001, GSVIVG01033785001, GSVIVG01033791001, GSVIVG01033792001, GSVIVG01033793001, GSVIVG01033798001, GSVIVG01033800001, GSVIVG01033803001, GSVIVG01033805001, GSVIVG01033809001, GSVIVG01033810001, GSVIVG01033813001, GSVIVG01033814001, GSVIVG01033821001, GSVIVG01033823001, GSVIVG01033826001, GSVIVG01033827001,
GSVIVG01033829001, GSVIVG01033840001, GSVIVG01033846001, GSVIVG01033852001, GSVIVG01033855001, GSVIVG01033857001, GSVIVG01033861001, GSVIVG01033865001, GSVIVG01033866001, GSVIVG01033871001, GSVIVG01033873001, GSVIVG01033876001, GSVIVG01033879001, GSVIVG01033883001, GSVIVG01033886001, GSVIVG01033888001, GSVIVG01033891001, GSVIVG01033893001, GSVIVG01033895001, GSVIVG01033896001, GSVIVG01033902001, GSVIVG01033905001, GSVIVG01033907001, GSVIVG01033909001, GSVIVG01033911001,
GSVIVG01033922001, GSVIVG01033926001, GSVIVG01033928001, GSVIVG01033929001, GSVIVG01033931001, GSVIVG01033933001, GSVIVG01033934001, GSVIVG01033937001, GSVIVG01033939001, GSVIVG01033941001, GSVIVG01033943001, GSVIVG01033951001, GSVIVG01033953001, GSVIVG01033956001, GSVIVG01033961001, GSVIVG01033964001, GSVIVG01033966001, GSVIVG01033968001, GSVIVG01033969001, GSVIVG01033975001, GSVIVG01033976001, GSVIVG01033978001, GSVIVG01033983001, GSVIVG01033984001, GSVIVG01033985001

Regulon: GSVIVG01027579001 targets
